Ribosome biogenesis in eukaryotes - Silene latifolia (white campion)
KEGG pathway slaf03008
Organism: Silene latifolia (white campion) (Eukaryotes > Plants > Eudicots > Pink family)
Projected from a reference pathway through KEGG orthologs, so not all of it need apply to this organism.
Only part of this genome's gene assignments is listed here.
Class: Genetic Information Processing > Translation

Ribosomes are the cellular factories responsible for making proteins. In eukaryotes, ribosome biogenesis involves the production and correct assembly of four rRNAs and about 80 ribosomal proteins. It requires hundreds of factors not present in the mature particle. In the absence of these proteins, ribosome biogenesis is stalled and cell growth is terminated even under optimal growth conditions. The primary pre-rRNA transcript is assembled into the 90S pre-ribosome, which contains both 40S and 60S assembly factors. Within this complex, the pre-rRNA is cleaved. pre-60S ribosomes are subjected to several sequential processing steps in the nucleoplasm involving numerous assembly intermediates before it is exported to the cytoplasm and matured into the 60S ribosomal subunit. The pre-40S ribosome is matured to the small ribosomal subunit in the cytoplasm by cleavage.

## Genes
* 141585851: ribonucleases P\/MRP protein subunit POP1 [K01164; EC 3.1.26.5]
* 141604064: 18S ribosomal RNA [K01979]
* 141622783: 18S ribosomal RNA [K01979]
* 141636865: 18S ribosomal RNA [K01979]
* 141637761: 18S ribosomal RNA [K01979]
* 141639503: 28S ribosomal RNA [K01982]
* 141645314: 28S ribosomal RNA [K01982]
* 141604229: 5.8S ribosomal RNA [K01986]
* 141610080: 5.8S ribosomal RNA [K01986]
* 141623938: 5.8S ribosomal RNA [K01986]
* 141639115: 5.8S ribosomal RNA [K01986]
* 141645427: 5.8S ribosomal RNA [K01986]
* 141645432: 5.8S ribosomal RNA [K01986]
* 141623131: casein kinase II subunit alpha-2-like [K03097; EC 2.7.11.1]
* 141643539: casein kinase II subunit alpha-2 [K03097; EC 2.7.11.1]
* 141643546: casein kinase II subunit alpha-like [K03097; EC 2.7.11.1]
* 141587189: casein kinase II subunit beta-2-like isoform X1 [K03115]
* 141592747: casein kinase II subunit beta-1-like [K03115]
* 141596542: putative casein kinase II subunit beta-4 isoform X1 [K03115]
* 141638522: casein kinase II subunit beta-2-like isoform X1 [K03115]
* 141653687: casein kinase II subunit beta-1-like isoform X1 [K03115]
* 141591827: eukaryotic translation initiation factor 6-2-like [K03264]
* 141591980: eukaryotic translation initiation factor 6-2-like [K03264]
* 141603226: eukaryotic translation initiation factor 6-2 [K03264]
* 141606900: putative ribonuclease P\/MRP protein subunit POP5 [K03537; EC 3.1.26.5]
* 141647461: ribonuclease MRP protein subunit POP4 isoform X1 [K03538; EC 3.1.26.5]
* 141617411: uncharacterized protein LOC141617411 isoform X1 [K03539; EC 3.1.26.5]
* 141596460: nucleolar GTP-binding protein 1 [K06943]
* 141605261: uncharacterized protein LOC141605261 [K06943]
* 141647077: serine\/threonine-protein kinase rio2 isoform X1 [K07179; EC 2.7.11.1]
* 141585830: uncharacterized protein LOC141585830 [K07562]
* 141612443: uncharacterized protein LOC141612443 [K07562]
* 141642543: 60S ribosomal export protein NMD3-like [K07562]
* 141596878: GTP-binding nuclear protein Ran-3-like [K07936]
* 141605572: GTP-binding nuclear protein Ran-3 [K07936]
* 141605980: GTP-binding nuclear protein Ran\/TC4-like [K07936]
* 141615225: LOW QUALITY PROTEIN: GTP-binding nuclear protein Ran1A-like [K07936]
* 141653349: putative RNA 3'-terminal phosphate cyclase-like protein [K11108]
* 141657403: H\/ACA ribonucleoprotein complex subunit 1-like protein 2 [K11128]
* 141653286: H\/ACA ribonucleoprotein complex subunit 2-like protein [K11129]
* 141652058: H\/ACA ribonucleoprotein complex subunit 3-like protein [K11130]
* 141652487: H\/ACA ribonucleoprotein complex subunit 3-like protein [K11130]
* 141611643: H\/ACA ribonucleoprotein complex subunit 4 [K11131; EC 5.4.99.-]
* 141587266: RNA-binding NOB1-like protein [K11883]
* 141638217: RNA-binding NOB1-like protein [K11883]
* 141604648: 5'-3' exoribonuclease 3-like isoform X1 [K12619; EC 3.1.13.-]
* 141612111: 5'-3' exoribonuclease 3-like [K12619; EC 3.1.13.-]
* 141597396: 13 kDa ribonucleoprotein-associated protein-like [K12845]
* 141605998: 13 kDa ribonucleoprotein-associated protein-like [K12845]
* 141644032: oligoribonuclease [K13288; EC 3.1.-.-]
* 141657181: protein EXPORTIN 1A [K14290]
* 141593421: small nucleolar RNA U3 [K14483]
* 141622769: small nucleolar RNA U3 [K14483]
* 141650414: small nucleolar RNA U3 [K14483]
* 141650416: small nucleolar RNA U3 [K14483]
* 141654122: small nucleolar RNA U3 [K14483]
* 141654123: small nucleolar RNA U3 [K14483]
* 141654124: small nucleolar RNA U3 [K14483]
* 141597110: RNA cytidine acetyltransferase 2-like [K14521; EC 2.3.1.-]
* 141642171: RNA cytidine acetyltransferase 2-like [K14521; EC 2.3.1.-]
* 141615378: LOW QUALITY PROTEIN: uncharacterized protein LOC141615378 [K14536; EC 3.6.5.-]
* 141604682: nuclear\/nucleolar GTPase 2 [K14537]
* 141655798: nuclear\/nucleolar GTPase 2-like [K14537]
* 141592056: guanine nucleotide-binding protein-like NSN1 isoform X1 [K14538]
* 141653404: guanine nucleotide-binding protein-like NSN1 isoform X1 [K14538]
* 141622854: GTPase LSG1-2-like [K14539; EC 3.6.1.-]
* 141627446: GTPase LSG1-1-like isoform X1 [K14539; EC 3.6.1.-]
* 141648101: uncharacterized protein LOC141648101 isoform X1 [K14544]
* 141643127: uncharacterized protein LOC141643127 [K14545]
* 141657120: uncharacterized protein LOC141657120 [K14546]
* 141647545: protein SLOW WALKER 1 [K14549]
* 141622626: uncharacterized protein At3g06530-like [K14550]
* 141633268: uncharacterized protein At3g06530-like [K14550]
* 141596286: uncharacterized protein LOC141596286 [K14552]
* 141648008: U3 small nucleolar RNA-associated protein 18 homolog [K14553]
* 141653238: U3 small nucleolar RNA-associated protein 18 homolog [K14553]
* 141643843: uncharacterized protein LOC141643843 [K14554]
* 141599229: protein TORMOZ EMBRYO DEFECTIVE-like isoform X1 [K14555]
* 141621982: protein TORMOZ EMBRYO DEFECTIVE-like [K14555]
* 141626506: protein TORMOZ EMBRYO DEFECTIVE-like [K14555]
* 141643161: protein TORMOZ EMBRYO DEFECTIVE-like [K14555]
* 141639100: putative WD repeat-containing protein C3D6.12 [K14556]
* 141618846: uncharacterized protein LOC141618846 [K14557]
* 141611090: periodic tryptophan protein 2 [K14558]
* 141608907: M phase phosphoprotein 10-like isoform X1 [K14559]
* 141608925: M phase phosphoprotein 10-like isoform X1 [K14559]
* 141612023: M phase phosphoprotein 10-like [K14559]
* 141643214: uncharacterized protein LOC141643214 isoform X1 [K14560]
* 141657828: uncharacterized protein LOC141657828 [K14560]
* 141619241: uncharacterized protein LOC141619241 [K14561]
* 141618308: rRNA 2'-O-methyltransferase fibrillarin 1-like [K14563; EC 2.1.1.-]
* 141618319: rRNA 2'-O-methyltransferase fibrillarin 1-like [K14563; EC 2.1.1.-]
* 141656615: rRNA 2'-O-methyltransferase fibrillarin 1-like [K14563; EC 2.1.1.-]
* 141602182: nucleolar protein 56-like [K14564]
* 141602189: nucleolar protein 56-like [K14564]
* 141622708: putative nucleolar protein 5-2 [K14565]
* 141647273: putative nucleolar protein 5-2 [K14565]
* 141605051: uncharacterized protein LOC141605051 [K14566]
* 141612015: uncharacterized protein C57A7.06 [K14567]
* 141600436: uncharacterized protein LOC141600436 [K14568; EC 2.1.1.260]
* 141652621: uncharacterized protein LOC141652621 [K14569]
* 141605399: small RNA degrading nuclease 5 [K14570; EC 3.1.-.-]
* 141623153: small RNA degrading nuclease 1-like [K14570; EC 3.1.-.-]
* 141643507: small RNA degrading nuclease 1-like [K14570; EC 3.1.-.-]
* 141598990: cell division control protein 48 homolog C-like [K14571]
* 141643907: cell division control protein 48 homolog C-like [K14571]
* 141622741: midasin-like [K14572]
* 141633650: midasin-like [K14572]
* 141656542: uncharacterized protein LOC141656542 [K14573]
* 141647885: uncharacterized protein LOC141647885 [K14574]
* 141602761: adenylate kinase isoenzyme 6 homolog [K18532; EC 2.7.4.3]
